One subsystem of EMBL GEMs Streptomyces atroolivaceus NRRL ISP 5137, a genome-scale metabolic model of Streptomyces atroolivaceus NRRL ISP 5137: 3 reactions and 1 gene.
The model file names no subsystems; reactions are grouped by the subsystem or pathway that their identifiers have in BiGG, VMH, KEGG or MetaCyc, so a group may be only a fragment of its pathway.

- Alpha-D-Galactose 1-phosphate + H+ + UTP <=> Diphosphate + UDPgalactose in the cytosol. Galactose 1 phosphate uridylyltransferase (EC 2.7.7.64), no gene assigned.
- H2O + Tryptophanyl-beta-D-glucuronide => D-Glucuronate + H+ + L-Tryptophan in the cytosol. Beta-glucuronidase (tryptophanyl), encoded by ACWM3M_RS32595.
- L-Tryptophan + UDP-D-glucuronate <=> UDP + Tryptophanyl-beta-D-glucuronide in the cytosol. Glucuronosyltransferase (tryptophanyl), no gene assigned.

Subsystem: Galactose metabolism